Lipid metabolism > lipid degradation > triacylglycerol lipase activities > diacyl-/triacylglycerol lipase activities > lipase (LIP)
Helianthus annuus, MapMan bin assignment (PLAZA 5.0)

Identifier: 5.7.1.2.2
Parent bin: Lipid metabolism > lipid degradation > triacylglycerol lipase activities > diacyl-/triacylglycerol lipase activities

Genes assigned to this bin (3):
- HanXRQChr10g0296971
- HanXRQChr12g0373721
- HanXRQChr15g0486941
